N(7)-methylguanine-tRNA biosynthesis in Bondarzewia mesenterica

Class: tRNA modification. Proteins placed by automatic annotation (unreviewed entries).

Member: tRNA (guanine(46)-N(7))-methyltransferase (EC 2.1.1.33). Genes: TRM8 (EW146_g5672, A0A4S4LQR9)
  guanosine(46) in tRNA + S-adenosyl-L-methionine = N(7)-methylguanosine(46) in tRNA + S-adenosyl-L-homocysteine [RHEA:42708]
Other members. Genes: EW146_g9578 (A0A4S4L5K7)
